Mureine biosynthesis in Candidatus Rhodoluna planktonica MWH-Dar1

Genome GCF_001854225.1 (Actinomycetota); 11 of 11 orthologous groups present.

- MurA, UDP-N-acetylglucosamine enolpyruvyl transferase (COG0766; EC 2.5.1.7): A4Z71_RS05045 (WP_070954830.1, 437 aa)
- MurB, UDP-N-acetylmuramate dehydrogenase (COG0812; 1.3.1.98): A4Z71_RS00925 (WP_070954119.1, 344 aa)
- MurC, UDP-N-acetylmuramate-alanine ligase (COG0773; EC 6.3.2.8): A4Z71_RS04140 (WP_070954674.1, 462 aa)
- MurD, UDP-N-acetylmuramoylalanine-D-glutamate ligase (COG0771; EC 6.3.2.9): A4Z71_RS04155 (WP_070954677.1, 486 aa)
- MurE, UDP-N-acetylmuramyl tripeptide synthase (COG0769; EC 6.3.2.13): A4Z71_RS03270 (WP_070954519.1, 422 aa), A4Z71_RS04170 (WP_070954680.1, 513 aa)
- MurF, UDP-N-acetylmuramyl pentapeptide synthase (COG0770; EC 6.3.2.10): A4Z71_RS04165 (WP_070954679.1, 464 aa)
- Rfe, UDP-N-acetylmuramyl pentapeptide phosphotransferase/UDP-N-acetylglucosamine-1-phosphate transferase (COG0472; EC 2.7.8.13): A4Z71_RS04160 (WP_070954678.1, 366 aa), A4Z71_RS04800 (WP_070954789.1, 369 aa)
- MurG, UDP-N-acetylglucosamine:LPS N-acetylglucosamine transferase (COG0707; EC 2.4.1.227): A4Z71_RS04145 (WP_070954675.1, 360 aa)
- MurI, Glutamate racemase (COG0796; EC 5.1.1.3): A4Z71_RS04870 (WP_070954801.1, 267 aa)
- DdlA, D-alanine-D-alanine ligase (COG1181; EC 6.3.2.4): A4Z71_RS05030 (WP_070954828.1, 362 aa), A4Z71_RS06905 (WP_236858530.1, 323 aa)
- Alr, Alanine racemase (COG0787; EC 5.1.1.1): A4Z71_RS05785 (WP_070954961.1, 374 aa)
